Pentose phosphate pathway - Clostridium tagluense
KEGG pathway ctag00030
Organism: Clostridium tagluense (Prokaryotes > Bacteria > Clostridia > Clostridium)
Genes are placed on KEGG's reference pathway by orthology. The organism may not use every step.
Class: Metabolism > Carbohydrate metabolism

[Pentose phosphate pathway, non-oxidative phase, fructose-6P => ribose-5P (module M00007, complete in this genome)]
1. D-Fructose 6-phosphate + D-Glyceraldehyde 3-phosphate <=> D-Erythrose 4-phosphate + D-Xylulose 5-phosphate (R01067, EC 2.2.1.1). Catalysed by transketolase: tkt (LL095_04870), LL095_19665, LL095_19670.
2. D-Erythrose 4-phosphate + D-Fructose 6-phosphate <=> Sedoheptulose 7-phosphate + D-Glyceraldehyde 3-phosphate. Sedoheptulose 7-phosphate + D-Glyceraldehyde 3-phosphate <=> D-Erythrose 4-phosphate + D-Fructose 6-phosphate (R08575, EC 2.2.1.2). Catalysed by transaldolase: fsa (LL095_00100).
3. Sedoheptulose 7-phosphate + D-Glyceraldehyde 3-phosphate <=> D-Ribose 5-phosphate + D-Xylulose 5-phosphate (R01641, EC 2.2.1.1). Catalysed by transketolase: tkt, LL095_19665, LL095_19670.
4. D-Xylulose 5-phosphate <=> D-Ribulose 5-phosphate. D-Ribulose 5-phosphate <=> D-Xylulose 5-phosphate (R01529, EC 5.1.3.1). Catalysed by ribulose-phosphate 3-epimerase: rpe (LL095_14445).
5. D-Ribulose 5-phosphate <=> D-Ribose 5-phosphate. D-Ribose 5-phosphate <=> D-Ribulose 5-phosphate (R01056, EC 5.3.1.6). Catalysed by ribose 5-phosphate isomerase B: rpiB (LL095_00815).

[Pentose phosphate pathway (Pentose phosphate cycle) (module M00004, partly present)]
1. beta-D-Glucose 6-phosphate => D-Glucono-1,5-lactone 6-phosphate. beta-D-Glucose 6-phosphate + NADP+ <=> D-Glucono-1,5-lactone 6-phosphate + NADPH + H+ (R02736, EC 1.1.1.363, 1.1.1.49). Catalysed by glucose-6-phosphate 1-dehydrogenase: zwf (LL095_06800). Alternatively: beta-D-Glucose 6-phosphate + NAD+ <=> D-Glucono-1,5-lactone 6-phosphate + NADH + H+ (R10907, EC 1.1.1.363). Catalysed by glucose-6-phosphate 1-dehydrogenase: zwf.
2. D-Glucono-1,5-lactone 6-phosphate => 6-Phospho-D-gluconate. Reaction R02035. No gene is listed for this step.
3. 6-Phospho-D-gluconate => D-Ribulose 5-phosphate. 6-Phospho-D-gluconate + NADP+ <=> D-Ribulose 5-phosphate + CO2 + NADPH + H+ (R01528, EC 1.1.1.44). Catalysed by 6-phosphogluconate dehydrogenase: gndA (LL095_07830), gndA (LL095_07835). Alternatively: 6-Phospho-D-gluconate + NAD+ <=> D-Ribulose 5-phosphate + CO2 + NADH + H+ (R10221, EC 1.1.1.343). Catalysed by 6-phosphogluconate dehydrogenase: gndA.
4. D-Ribulose 5-phosphate <=> D-Xylulose 5-phosphate. Reaction R01529 (rpe), as in step 4 of module M00007.
5. From the product of step 3: D-Ribulose 5-phosphate <=> D-Ribose 5-phosphate. Reaction R01056 (rpiB), as in step 5 of module M00007.
6. D-Ribose 5-phosphate + D-Xylulose 5-phosphate <=> Sedoheptulose 7-phosphate + D-Glyceraldehyde 3-phosphate. Reaction R01641 (tkt, LL095_19665, LL095_19670), as in step 3 of module M00007.
7. Sedoheptulose 7-phosphate + D-Glyceraldehyde 3-phosphate <=> D-Erythrose 4-phosphate + D-Fructose 6-phosphate. Reaction R08575 (fsa), as in step 2 of module M00007.
8. D-Erythrose 4-phosphate + D-Xylulose 5-phosphate <=> D-Fructose 6-phosphate + D-Glyceraldehyde 3-phosphate. Reaction R01067 (tkt, LL095_19665, LL095_19670), as in step 1 of module M00007.
9. D-Fructose 6-phosphate <=> alpha-D-Glucose 6-phosphate. alpha-D-Glucose 6-phosphate <=> D-Fructose 6-phosphate (R13199, EC 5.3.1.9). Catalysed by glucose-6-phosphate isomerase: LL095_01685.
10. alpha-D-Glucose 6-phosphate <=> beta-D-Glucose 6-phosphate (R02739, EC 5.3.1.9). Catalysed by glucose-6-phosphate isomerase: LL095_01685.

[Formaldehyde assimilation, ribulose monophosphate pathway (module M00345, partly present)]
1. D-Ribulose 5-phosphate + Formaldehyde <=> D-arabino-Hex-3-ulose 6-phosphate. Reaction R05338. No gene is listed for this step.
2. D-arabino-Hex-3-ulose 6-phosphate <=> D-Fructose 6-phosphate. Reaction R05339. No gene is listed for this step.
3. D-Fructose 6-phosphate => D-Fructose 1,6-bisphosphate. ATP + D-Fructose 6-phosphate <=> ADP + D-Fructose 1,6-bisphosphate (R00756, EC 2.7.1.11). Catalysed by 6-phosphofructokinase 1: pfkA (LL095_19545); ATP-dependent phosphofructokinase / diphosphate-dependent phosphofructokinase: LL095_07535, LL095_16495.
4. D-Fructose 1,6-bisphosphate <=> D-Glyceraldehyde 3-phosphate. D-Fructose 1,6-bisphosphate <=> Glycerone phosphate + D-Glyceraldehyde 3-phosphate (R01068, EC 4.1.2.13). Catalysed by fructose-bisphosphate aldolase, class I: LL095_15980; fructose-bisphosphate aldolase, class II: LL095_19235.

[Further reactions]
2-Dehydro-3-deoxy-6-phospho-D-gluconate <=> D-Glyceraldehyde 3-phosphate + Pyruvate (R05605, EC 4.1.2.14). Catalysed by 2-dehydro-3-deoxyphosphogluconate aldolase / (4S)-4-hydroxy-2-oxoglutarate aldolase: eda (LL095_09315).
D-Ribose 5-phosphate <=> 5-Phospho-alpha-D-ribose 1-diphosphate. ATP + D-Ribose 5-phosphate <=> AMP + 5-Phospho-alpha-D-ribose 1-diphosphate (R01049, EC 2.7.6.1). Catalysed by ribose-phosphate pyrophosphokinase: LL095_12895, LL095_21400.
2-Dehydro-3-deoxy-D-gluconate => 2-Dehydro-3-deoxy-6-phospho-D-gluconate. ATP + 2-Dehydro-3-deoxy-D-gluconate <=> ADP + 2-Dehydro-3-deoxy-6-phospho-D-gluconate (R01541, EC 2.7.1.45). Catalysed by 2-dehydro-3-deoxygluconokinase: LL095_09320.
D-Glyceraldehyde 3-phosphate => 3-Phospho-D-glycerate. D-Glyceraldehyde 3-phosphate + NADP+ + H2O <=> 3-Phospho-D-glycerate + NADPH + H+ (R01058, EC 1.2.1.9). Catalysed by glyceraldehyde-3-phosphate dehydrogenase (NADP+): LL095_18015.
D-Fructose 6-phosphate <=> D-Fructose 1,6-bisphosphate. Diphosphate + D-Fructose 6-phosphate <=> Orthophosphate + D-Fructose 1,6-bisphosphate (R00764, EC 2.7.1.90). Catalysed by ATP-dependent phosphofructokinase / diphosphate-dependent phosphofructokinase: LL095_07535, LL095_16495.
D-Fructose 1,6-bisphosphate => D-Fructose 6-phosphate. D-Fructose 1,6-bisphosphate + H2O <=> D-Fructose 6-phosphate + Orthophosphate (R00762, EC 3.1.3.11). Catalysed by fructose-1,6-bisphosphatase III: LL095_01190.
alpha-D-Glucose 6-phosphate <=> beta-D-Fructose 6-phosphate (R02740, EC 5.3.1.9). Catalysed by glucose-6-phosphate isomerase: LL095_01685.
D-Gluconic acid => 6-Phospho-D-gluconate. ATP + D-Gluconic acid <=> ADP + 6-Phospho-D-gluconate (R01737, EC 2.7.1.12). Catalysed by gluconokinase: gntK (LL095_07820).
D-Ribose <=> D-Ribose 5-phosphate. ATP + D-Ribose <=> ADP + D-Ribose 5-phosphate (R01051, EC 2.7.1.15). Catalysed by ribokinase: rbsK (LL095_12645).
alpha-D-Ribose 1-phosphate <=> D-Ribose 5-phosphate (R01057, EC 5.4.2.2). Catalysed by phosphoglucomutase: LL095_12380, LL095_20120.
2-Deoxy-D-ribose 5-phosphate <=> D-Glyceraldehyde 3-phosphate. 2-Deoxy-D-ribose 5-phosphate <=> D-Glyceraldehyde 3-phosphate + Acetaldehyde (R01066, EC 4.1.2.4). Catalysed by deoxyribose-phosphate aldolase: deoC (LL095_09485), deoC (LL095_21650).
Deoxyribose <=> 2-Deoxy-D-ribose 5-phosphate. 2-Deoxy-D-ribose 5-phosphate + ADP <=> Deoxyribose + ATP (R02750, EC 2.7.1.15). Catalysed by ribokinase: rbsK.

[Modules complete in this genome]
PRPP biosynthesis, ribose-5P => PRPP (M00005)
Pentose phosphate pathway, non-oxidative phase, fructose-6P => ribose-5P (M00007)
